Organism: Acetobacterium woodii DSM 1030, genome GCF_000247605.1 (Clostridia); 12 of 21 orthologous groups of one pathway present.

- TufA, Translation elongation factor EF-Tu, a GTPase (COG0050): AWO_RS04640 (WP_014355310.1, 397 aa)
- Pth, Peptidyl-tRNA hydrolase (COG0193; EC 3.1.1.29): AWO_RS15390 (WP_014357324.1, 209 aa)
- PrfA, Protein chain release factor RF1 (COG0216): AWO_RS12985 (WP_014356881.1, 356 aa)
- Efp, Translation elongation factor P (EF-P)/translation initiation factor 5A (eIF-5A) (COG0231): AWO_RS06740 (WP_014355695.1, 185 aa)
- Tsf, Translation elongation factor EF-Ts (COG0264): AWO_RS09990 (WP_014356319.1, 214 aa)
- InfC, Translation initiation factor IF-3 (COG0290): AWO_RS10270 (WP_041671272.1, 175 aa)
- InfA, Translation initiation factor IF-1 (COG0361): AWO_RS14595 (WP_014357189.1, 75 aa)
- FusA, Translation elongation factor EF-G, a GTPase (COG0480): AWO_RS04635 (WP_014355309.1, 690 aa), AWO_RS13195 (WP_014356921.1, 690 aa)
- InfB, Translation initiation factor IF-2, a GTPase (COG0532): AWO_RS10020 (WP_014356324.1, 737 aa)
- PrfB, Protein chain release factor PrfB (COG1186): AWO_RS14415 (WP_242825057.1, 363 aa)
- eRF1, Peptide chain release factor 1 (eRF1) (COG1503): AWO_RS02365 (WP_014354865.1, 378 aa)
- SelB, Selenocysteine-specific translation elongation factor SelB (COG3276): AWO_RS04135 (WP_014355212.1, 629 aa)
Not found in this genome: SUI1 (COG0023), SUI2 (COG1093), GCD2 (COG1184), GCD7 (COG1601), TIF6 (COG1976), EFB1 (COG2092), PrfC (COG4108), TEF1 (COG5256), GCD11 (COG5257)

Pathway or system: Translation factors.
